Organism: Actinokineospora UTMC 2448, genome GCF_024760565.1 (Actinomycetota); 9 of 9 orthologous groups of one pathway present.

- NadB, Aspartate oxidase (COG0029; EC 1.4.3.16): Actkin_RS23320 (WP_258904265.1, 535 aa)
- NadA, Quinolinate synthase (COG0379; EC 2.5.1.72): Actkin_RS23325 (WP_308425896.1, 368 aa)
- NadC, Nicotinate-nucleotide pyrophosphorylase (COG0157; EC 2.4.2.19): Actkin_RS23315 (WP_258904264.1, 279 aa)
- PncB, Nicotinate phosphoribosyltransferase (COG1488; EC 6.3.4.21): Actkin_RS05725 (WP_258906253.1, 429 aa)
- NadD, Nicotinate mononucleotide adenylyltransferase (COG1057; EC 2.7.7.18): Actkin_RS06965 (WP_189212109.1, 197 aa)
- NadE, NAD+ synthase (COG0171; EC 6.3.1.5): Actkin_RS04760 (WP_258906102.1, 571 aa)
- NadR, Nicotinamide mononucleotide adenylyltransferase (COG1056; EC 2.7.7.1): Actkin_RS09970 (WP_258906822.1, 359 aa)
- PncC, Nicotinamide mononucleotide deamidase (COG1546; EC 3.5.1.42): Actkin_RS23730 (WP_258904316.1, 164 aa)
- NadR3, Ribosylnicotinamide kinase (COG3172; EC 2.7.1.22): Actkin_RS09970 (WP_258906822.1, 359 aa)

Pathway or system: NAD biosynthesis.
